Organism: Setaria viridis
Source: PlantRegMap (part 4 of 4)
Method: promoter scan with the factor's binding motif, no further support

Genes with the motif in their promoter, continued:
Sevir.1G034300, Sevir.6G030200, Sevir.1G386200, Sevir.6G151800, Sevir.1G323800, Sevir.1G216800, Sevir.3G310700, Sevir.6G197700, Sevir.4G063600, Sevir.1G297700, Sevir.6G152600, Sevir.4G255300, Sevir.8G028600, Sevir.4G183200, Sevir.6G042700, Sevir.1G138700, Sevir.3G344400, Sevir.5G371200, Sevir.4G061100, Sevir.5G283300, Sevir.9G258700, Sevir.9G506500, Sevir.5G342700, Sevir.9G014000, Sevir.9G041800,
Sevir.7G123200, Sevir.7G016100, Sevir.1G335300, Sevir.9G008100, Sevir.4G077500, Sevir.6G008900, Sevir.9G360600, Sevir.6G165900, Sevir.9G388100, Sevir.9G482200, Sevir.9G241800, Sevir.4G203800, Sevir.3G386300, Sevir.6G052800, Sevir.2G445000, Sevir.8G137300, Sevir.2G162500, Sevir.9G274300, Sevir.9G440000, Sevir.8G072900, Sevir.3G353900, Sevir.7G302700, Sevir.6G134800, Sevir.5G368600, Sevir.1G121200,
Sevir.3G174900, Sevir.1G373500, Sevir.5G323000, Sevir.1G167900, Sevir.6G203600, Sevir.2G435800, Sevir.1G183900, Sevir.1G037900, Sevir.1G280200, Sevir.2G190500, Sevir.7G276800, Sevir.2G323900, Sevir.4G180700, Sevir.1G072200, Sevir.6G019200, Sevir.3G391800, Sevir.1G359600, Sevir.2G434700, Sevir.7G024900, Sevir.5G079200, Sevir.7G317600, Sevir.3G090200, Sevir.3G141800, Sevir.5G215000, Sevir.2G296000,
Sevir.7G196600, Sevir.4G255200, Sevir.J002800, Sevir.1G047800, Sevir.4G066700, Sevir.1G293700, Sevir.1G292000, Sevir.5G237000, Sevir.9G128000, Sevir.5G474200, Sevir.8G036800, Sevir.9G207200, Sevir.2G456900, Sevir.9G127800, Sevir.7G330000, Sevir.3G068100, Sevir.1G120300, Sevir.7G230000, Sevir.4G240200, Sevir.2G122200, Sevir.6G027400, Sevir.5G417700, Sevir.5G443600, Sevir.9G354900, Sevir.7G320000,
Sevir.3G340400, Sevir.5G455400, Sevir.3G422200, Sevir.9G033000, Sevir.9G446800, Sevir.6G091000, Sevir.9G208900, Sevir.1G384400, Sevir.2G192900, Sevir.7G338500, Sevir.8G002600, Sevir.9G578100, Sevir.7G143400, Sevir.5G364700, Sevir.7G052600, Sevir.4G299900, Sevir.8G190600, Sevir.7G279400, Sevir.9G006900, Sevir.2G408700, Sevir.2G166000, Sevir.5G186300, Sevir.1G236900, Sevir.2G023600, Sevir.1G296000,
Sevir.1G179100, Sevir.7G085100, Sevir.9G309700, Sevir.1G281000, Sevir.2G277500, Sevir.4G252700, Sevir.6G104100, Sevir.9G496000, Sevir.2G303400, Sevir.5G087100, Sevir.8G052900, Sevir.9G488000, Sevir.9G266400, Sevir.7G047000, Sevir.9G231100, Sevir.2G414000, Sevir.2G361100, Sevir.6G001200, Sevir.7G118100, Sevir.1G295400, Sevir.2G173000, Sevir.7G013800, Sevir.8G232700, Sevir.7G116600, Sevir.7G193600,
Sevir.2G183700, Sevir.7G281000, Sevir.2G038300, Sevir.7G032400, Sevir.9G072400, Sevir.6G258800, Sevir.6G097600, Sevir.3G080500, Sevir.4G172900, Sevir.6G018200, Sevir.5G327400, Sevir.7G254700, Sevir.9G152900, Sevir.7G024800, Sevir.9G272700, Sevir.5G374300, Sevir.5G174300, Sevir.7G048400, Sevir.1G031200, Sevir.5G226100, Sevir.3G134000, Sevir.4G255900, Sevir.9G159400, Sevir.1G282600, Sevir.1G060500,
Sevir.8G205000, Sevir.3G167200, Sevir.7G063900, Sevir.3G197900, Sevir.6G179000, Sevir.5G154700, Sevir.1G232900, Sevir.4G247400, Sevir.6G142500, Sevir.7G026100, Sevir.8G058100, Sevir.8G118100, Sevir.8G072400, Sevir.5G290800, Sevir.2G050000, Sevir.4G064000, Sevir.7G307500, Sevir.5G124500, Sevir.3G408500, Sevir.2G010200, Sevir.4G178700, Sevir.1G009700, Sevir.5G210500, Sevir.2G149800, Sevir.3G317200,
Sevir.9G189600, Sevir.7G142100, Sevir.4G111100, Sevir.7G172000, Sevir.5G119700, Sevir.9G307600, Sevir.3G045900, Sevir.9G136100, Sevir.8G155600, Sevir.9G001200, Sevir.9G260500, Sevir.9G156900, Sevir.5G230900, Sevir.5G004600, Sevir.9G111900, Sevir.2G239000, Sevir.3G321800, Sevir.8G226200, Sevir.2G305900, Sevir.1G365200, Sevir.1G264200, Sevir.2G234200, Sevir.5G300100, Sevir.7G229500, Sevir.8G085300,
Sevir.5G166100, Sevir.2G044000, Sevir.2G192500, Sevir.2G128300, Sevir.6G226700, Sevir.8G193200, Sevir.4G144700, Sevir.9G082400, Sevir.3G088200, Sevir.3G015100, Sevir.3G114100, Sevir.5G156400, Sevir.1G030200, Sevir.9G047500, Sevir.5G417500, Sevir.7G219000, Sevir.9G052800, Sevir.3G124600, Sevir.7G088300, Sevir.9G353000, Sevir.8G107200, Sevir.9G429600, Sevir.7G279300, Sevir.2G103000, Sevir.5G085800,
Sevir.7G250900, Sevir.9G053200, Sevir.9G261600, Sevir.5G193000, Sevir.2G262200, Sevir.9G331700, Sevir.1G067200, Sevir.7G319600, Sevir.4G047800, Sevir.1G166800, Sevir.2G372000, Sevir.1G268300, Sevir.1G260800, Sevir.7G064700, Sevir.6G029200, Sevir.9G139200, Sevir.3G121900, Sevir.5G004500, Sevir.7G305800, Sevir.8G090500, Sevir.3G232300, Sevir.1G019000, Sevir.5G231300, Sevir.5G024100, Sevir.6G046700,
Sevir.4G244500, Sevir.2G275600, Sevir.2G361200, Sevir.1G376900, Sevir.7G324800, Sevir.1G351200, Sevir.5G466900, Sevir.5G354600, Sevir.2G284700, Sevir.6G137100, Sevir.2G284800, Sevir.9G371400, Sevir.3G083500, Sevir.9G153700, Sevir.5G211000, Sevir.3G304300, Sevir.3G402100, Sevir.3G202200, Sevir.9G005200, Sevir.3G283100, Sevir.3G334200, Sevir.7G235100, Sevir.5G384000, Sevir.3G187900, Sevir.3G269000,
Sevir.2G330900, Sevir.5G360400, Sevir.9G171900, Sevir.9G315800, Sevir.5G141500, Sevir.2G030800, Sevir.9G096200, Sevir.2G133000, Sevir.3G230000, Sevir.6G004800, Sevir.5G330300, Sevir.8G021800, Sevir.1G167800, Sevir.2G218500, Sevir.2G308100, Sevir.4G289500, Sevir.4G105200, Sevir.5G109200, Sevir.4G093500, Sevir.9G366600, Sevir.1G253900, Sevir.3G077800, Sevir.4G258600, Sevir.6G165700, Sevir.J016800,
Sevir.9G121800, Sevir.8G048900, Sevir.4G004900, Sevir.3G158700, Sevir.2G290300, Sevir.J000800, Sevir.6G066100, Sevir.8G053400, Sevir.3G060800, Sevir.9G477500, Sevir.4G212100, Sevir.3G195600, Sevir.6G068100, Sevir.6G175400, Sevir.7G314800, Sevir.3G080400, Sevir.2G455900, Sevir.7G006700, Sevir.8G199600, Sevir.2G440900, Sevir.5G234800, Sevir.8G168900, Sevir.9G084600, Sevir.7G266900, Sevir.7G318300,
Sevir.7G312800, Sevir.2G308200, Sevir.3G069700, Sevir.6G078000, Sevir.8G038200, Sevir.9G301500, Sevir.8G155400, Sevir.5G094100, Sevir.7G280500, Sevir.8G203100, Sevir.6G009100, Sevir.4G219900, Sevir.1G022900, Sevir.9G469900, Sevir.3G048200, Sevir.4G257400, Sevir.3G393800, Sevir.5G244800, Sevir.1G190000, Sevir.3G280000, Sevir.1G253300, Sevir.2G156800, Sevir.9G023400, Sevir.4G265500, Sevir.3G109900,
Sevir.2G095900, Sevir.9G423100, Sevir.9G175600, Sevir.2G042400, Sevir.9G223400, Sevir.6G032700, Sevir.5G300300, Sevir.9G157400, Sevir.9G034000, Sevir.2G088300, Sevir.2G324700, Sevir.1G297900, Sevir.5G247900, Sevir.9G427500, Sevir.3G261600, Sevir.5G355000, Sevir.6G176400, Sevir.1G045400, Sevir.6G113100, Sevir.3G355700, Sevir.6G021700, Sevir.4G135200, Sevir.5G117000, Sevir.5G163900, Sevir.5G262600,
Sevir.7G242800, Sevir.5G472700, Sevir.1G309200, Sevir.1G343100, Sevir.1G115600, Sevir.7G017800, Sevir.4G247700, Sevir.7G265200, Sevir.3G266800, Sevir.2G128800, Sevir.5G472800, Sevir.5G056900, Sevir.2G190900, Sevir.2G103500, Sevir.3G105200, Sevir.1G241300, Sevir.8G128200, Sevir.2G322500, Sevir.4G219800, Sevir.3G408100, Sevir.4G036200, Sevir.4G001400, Sevir.7G309400, Sevir.3G093200, Sevir.9G554700,
Sevir.8G210000, Sevir.6G119000, Sevir.2G373700, Sevir.5G157500, Sevir.9G499600, Sevir.5G158200, Sevir.9G151100, Sevir.1G321200, Sevir.5G241400, Sevir.2G372600, Sevir.3G417300, Sevir.2G445100, Sevir.9G550500, Sevir.6G238900, Sevir.5G001000, Sevir.7G289100, Sevir.9G366300, Sevir.9G192500, Sevir.3G095800, Sevir.5G445500, Sevir.1G014400, Sevir.8G196100, Sevir.9G477900, Sevir.7G137600, Sevir.5G022800,
Sevir.1G030500, Sevir.7G135400, Sevir.4G010300, Sevir.3G214200, Sevir.1G046400, Sevir.J003600, Sevir.9G391400, Sevir.5G003000, Sevir.6G254000, Sevir.7G033800, Sevir.9G383100, Sevir.4G092900, Sevir.3G215800, Sevir.5G047500, Sevir.2G450700, Sevir.4G304700, Sevir.1G386700, Sevir.5G304800, Sevir.7G249600, Sevir.4G054200, Sevir.9G496100, Sevir.1G124100, Sevir.1G098400, Sevir.2G059500, Sevir.5G469100,
Sevir.2G162000, Sevir.9G087600, Sevir.1G282200, Sevir.9G396600, Sevir.9G073900, Sevir.9G420100, Sevir.1G014300, Sevir.1G161100, Sevir.9G021100, Sevir.2G096900, Sevir.3G313500, Sevir.5G029800, Sevir.5G278500, Sevir.2G147900, Sevir.6G194100, Sevir.5G389600, Sevir.9G408700, Sevir.5G226200, Sevir.2G389400, Sevir.7G070700, Sevir.1G043300, Sevir.4G045500, Sevir.4G109100, Sevir.9G546100, Sevir.2G061500,
Sevir.7G115600, Sevir.4G191600, Sevir.1G139600, Sevir.9G230800, Sevir.7G109200, Sevir.9G158800, Sevir.9G157300, Sevir.1G051800, Sevir.2G194500, Sevir.6G057600, Sevir.4G284700, Sevir.9G353200, Sevir.5G272200, Sevir.9G427000, Sevir.4G243700, Sevir.6G011700, Sevir.9G265500, Sevir.3G370500, Sevir.1G370500, Sevir.5G265400, Sevir.9G046400, Sevir.3G218200, Sevir.4G236200, Sevir.9G198800, Sevir.9G222200,
Sevir.6G055100, Sevir.5G351900, Sevir.3G055200, Sevir.3G192400, Sevir.7G325400, Sevir.J003100, Sevir.3G377400, Sevir.3G077100, Sevir.3G309900, Sevir.9G226400, Sevir.1G341600, Sevir.6G232700, Sevir.6G202900, Sevir.8G161900, Sevir.5G399300, Sevir.7G055600, Sevir.3G415500, Sevir.3G125300, Sevir.9G083900, Sevir.2G345600, Sevir.5G400300, Sevir.1G351400, Sevir.1G307300, Sevir.9G244400, Sevir.5G216000,
Sevir.4G224100, Sevir.1G112300, Sevir.1G221700, Sevir.3G320900, Sevir.4G115300, Sevir.1G102600, Sevir.3G354500, Sevir.2G399200, Sevir.9G568100, Sevir.9G157700, Sevir.4G144000, Sevir.6G091700, Sevir.8G086400, Sevir.4G143900, Sevir.3G112300, Sevir.5G167400, Sevir.8G080000, Sevir.3G186500, Sevir.2G409600, Sevir.J001600, Sevir.1G163900, Sevir.2G086100, Sevir.5G058700, Sevir.8G141100, Sevir.3G003300,
Sevir.1G343800, Sevir.5G303600, Sevir.1G191100, Sevir.3G320400, Sevir.5G455200, Sevir.5G471300, Sevir.3G206100, Sevir.7G293700, Sevir.3G110000, Sevir.1G021400, Sevir.7G243000, Sevir.1G132000, Sevir.3G045600, Sevir.9G110400, Sevir.1G048900, Sevir.5G469200, Sevir.3G086600, Sevir.8G256300, Sevir.9G279000, Sevir.3G145400, Sevir.5G036600, Sevir.7G236200, Sevir.6G025500, Sevir.7G320600, Sevir.9G216000,
Sevir.5G032400, Sevir.2G043600, Sevir.8G248700, Sevir.4G118000, Sevir.9G469600, Sevir.2G194400, Sevir.7G222200, Sevir.8G102600, Sevir.5G066100, Sevir.9G398100, Sevir.7G296200, Sevir.1G038400, Sevir.7G005000, Sevir.7G087900, Sevir.5G335900, Sevir.5G437400, Sevir.2G120500, Sevir.4G036900, Sevir.7G111300, Sevir.2G422300, Sevir.2G170800, Sevir.6G212500, Sevir.2G178000, Sevir.9G364000, Sevir.6G233900,
Sevir.2G378200, Sevir.2G097300, Sevir.6G242100, Sevir.3G185500, Sevir.4G147300, Sevir.2G368400, Sevir.7G298900, Sevir.9G123300, Sevir.3G422500, Sevir.1G219600, Sevir.4G147500, Sevir.5G457400, Sevir.9G159500, Sevir.3G149400, Sevir.7G275900, Sevir.3G035700, Sevir.2G138300, Sevir.1G054500, Sevir.1G328700, Sevir.9G507600, Sevir.8G094200, Sevir.5G142900, Sevir.5G185300, Sevir.1G075600, Sevir.2G247800,
Sevir.5G034000, Sevir.3G331500, Sevir.3G171300, Sevir.3G033500, Sevir.6G185900, Sevir.6G207200, Sevir.1G160800, Sevir.1G371500, Sevir.2G310900, Sevir.8G008800, Sevir.9G523900, Sevir.8G118500, Sevir.4G123600, Sevir.8G016400, Sevir.7G052100, Sevir.9G107900, Sevir.1G034600, Sevir.3G390600, Sevir.1G319300, Sevir.4G011400, Sevir.7G174800, Sevir.1G127700, Sevir.7G078400, Sevir.5G175100, Sevir.7G033700,
Sevir.5G451100, Sevir.4G209800, Sevir.9G455500, Sevir.3G295600, Sevir.3G217500, Sevir.9G344300, Sevir.4G089600, Sevir.7G127600, Sevir.2G002900, Sevir.3G163700, Sevir.1G110500, Sevir.5G465500, Sevir.4G115800, Sevir.3G358600, Sevir.4G115200, Sevir.9G196400, Sevir.2G264700, Sevir.4G301200, Sevir.2G373200, Sevir.9G386700, Sevir.6G024900, Sevir.5G473000, Sevir.3G004400, Sevir.5G342200, Sevir.5G474700,
Sevir.3G393400, Sevir.5G157400, Sevir.2G420700, Sevir.7G064300, Sevir.9G388200, Sevir.8G012800, Sevir.9G172700, Sevir.7G287300, Sevir.2G004300, Sevir.6G064900, Sevir.2G209900, Sevir.7G126100, Sevir.3G161700, Sevir.6G073300, Sevir.5G443100, Sevir.1G084500, Sevir.1G351300, Sevir.1G339900, Sevir.7G036600, Sevir.3G342300, Sevir.4G055700, Sevir.3G051500, Sevir.1G222600, Sevir.2G087000, Sevir.5G404000,
Sevir.1G018900, Sevir.7G289600, Sevir.9G224000, Sevir.5G376100, Sevir.5G474800, Sevir.4G240300, Sevir.7G260800, Sevir.6G134000, Sevir.5G066200, Sevir.9G552400, Sevir.7G116900, Sevir.5G041500, Sevir.8G213700, Sevir.4G185600, Sevir.5G005000, Sevir.9G381800, Sevir.7G310000, Sevir.5G071400, Sevir.3G070500, Sevir.1G094600, Sevir.3G247700, Sevir.2G095000, Sevir.8G102200, Sevir.9G446100, Sevir.7G171200,
Sevir.9G187700, Sevir.4G060500, Sevir.3G123700, Sevir.9G256200, Sevir.5G144500, Sevir.5G190300, Sevir.3G091600, Sevir.1G033900, Sevir.9G198700, Sevir.7G122700, Sevir.9G161800, Sevir.9G297200, Sevir.8G128300, Sevir.9G272200, Sevir.6G054700, Sevir.7G139000, Sevir.4G217500, Sevir.9G346100, Sevir.3G086100, Sevir.9G573800, Sevir.9G377100, Sevir.9G046100, Sevir.1G188100, Sevir.9G503700, Sevir.2G408900,
Sevir.9G484900, Sevir.3G023500, Sevir.8G055500, Sevir.3G214400, Sevir.1G177400, Sevir.5G009600, Sevir.3G394600, Sevir.1G159200, Sevir.9G256700, Sevir.5G282000, Sevir.4G292200, Sevir.3G379900, Sevir.7G161300, Sevir.4G276600, Sevir.8G141600, Sevir.2G141600, Sevir.9G135900, Sevir.7G043600, Sevir.8G219400, Sevir.1G104500, Sevir.7G335600, Sevir.6G027600, Sevir.2G317900, Sevir.2G436800, Sevir.7G099700,
Sevir.5G291400, Sevir.1G176400, Sevir.5G256500, Sevir.2G407200, Sevir.9G278400, Sevir.2G275700, Sevir.9G223700, Sevir.3G080800, Sevir.7G319700, Sevir.4G006300, Sevir.5G253700, Sevir.3G372000, Sevir.5G293800, Sevir.3G383200, Sevir.9G148400, Sevir.2G326000, Sevir.1G327500, Sevir.9G575600, Sevir.2G377200, Sevir.8G202000, Sevir.5G185900, Sevir.4G034200, Sevir.3G189700, Sevir.8G002300, Sevir.2G230600,
Sevir.2G359300, Sevir.4G100100, Sevir.5G161300, Sevir.3G334700, Sevir.8G130000, Sevir.4G300400, Sevir.6G224300, Sevir.3G068600, Sevir.7G313500, Sevir.6G224000, Sevir.6G044200, Sevir.4G162300, Sevir.9G053000, Sevir.8G019600, Sevir.5G325100, Sevir.1G244300, Sevir.1G273600, Sevir.2G142800, Sevir.6G061700, Sevir.3G085900, Sevir.3G284200, Sevir.9G192400, Sevir.1G009300, Sevir.9G354300, Sevir.5G223900,
Sevir.5G444700, Sevir.5G083400, Sevir.3G040700, Sevir.7G168600, Sevir.2G276200, Sevir.7G059400, Sevir.8G084000, Sevir.6G087300, Sevir.9G358600, Sevir.3G038200, Sevir.4G041800, Sevir.6G136300, Sevir.7G242300, Sevir.9G056200, Sevir.9G342400, Sevir.1G157600, Sevir.7G058600, Sevir.2G029800, Sevir.8G185300, Sevir.4G101600, Sevir.5G185800, Sevir.9G128500, Sevir.7G179500, Sevir.4G006000, Sevir.7G097700,
Sevir.4G131500, Sevir.2G263900, Sevir.9G463600, Sevir.7G190400, Sevir.2G352400, Sevir.4G128700, Sevir.9G052900, Sevir.4G199700, Sevir.2G194600, Sevir.5G048600, Sevir.9G008300, Sevir.8G246000, Sevir.8G201800, Sevir.3G149100, Sevir.1G179600, Sevir.3G045400, Sevir.9G392700, Sevir.7G255800, Sevir.3G282800, Sevir.2G014100, Sevir.2G278700, Sevir.5G195700, Sevir.7G255200, Sevir.3G216800, Sevir.1G000500,
Sevir.5G114400, Sevir.5G425300, Sevir.7G000500, Sevir.7G290600, Sevir.9G223800, Sevir.4G040600, Sevir.3G075800, Sevir.1G131100, Sevir.2G220500, Sevir.8G144300, Sevir.9G439400, Sevir.4G202300, Sevir.9G118700, Sevir.9G525000, Sevir.7G293900, Sevir.9G022900, Sevir.6G121200, Sevir.1G120800, Sevir.2G199500, Sevir.5G406500, Sevir.6G165600, Sevir.7G123400, Sevir.1G027600, Sevir.9G180300, Sevir.9G164400,
Sevir.5G280700, Sevir.1G235000, Sevir.2G128400, Sevir.2G013700, Sevir.7G145900, Sevir.5G077400, Sevir.7G314900, Sevir.4G146300, Sevir.9G564100, Sevir.9G278200, Sevir.9G397600, Sevir.1G002700, Sevir.7G337400, Sevir.1G133000, Sevir.9G530500, Sevir.8G060200, Sevir.1G162400, Sevir.4G218500, Sevir.8G068900, Sevir.9G449700, Sevir.7G232000, Sevir.2G066400, Sevir.1G060200, Sevir.3G365600, Sevir.5G458100,
Sevir.9G335500, Sevir.6G118300, Sevir.6G024500, Sevir.6G091600, Sevir.5G133200, Sevir.6G179600, Sevir.3G106300, Sevir.7G153300, Sevir.3G140600, Sevir.1G363200, Sevir.9G019300, Sevir.7G250600, Sevir.3G357400, Sevir.8G090200, Sevir.5G045000, Sevir.3G350800, Sevir.9G284800, Sevir.1G216200, Sevir.1G175300, Sevir.3G286000, Sevir.2G369600, Sevir.9G186200, Sevir.5G172600, Sevir.7G317500, Sevir.8G201000,
Sevir.7G247400, Sevir.4G125100, Sevir.2G204600, Sevir.9G103400, Sevir.6G146600, Sevir.5G253800, Sevir.3G365900, Sevir.5G003300, Sevir.7G231700, Sevir.4G205500, Sevir.8G058900, Sevir.1G377300, Sevir.5G456600, Sevir.1G094900, Sevir.9G137700, Sevir.2G033500, Sevir.3G395100, Sevir.8G228100, Sevir.5G421700, Sevir.3G029400, Sevir.9G076800, Sevir.4G273700, Sevir.9G070400, Sevir.2G447300, Sevir.1G353500,
Sevir.4G284000, Sevir.9G377000, Sevir.9G406500, Sevir.5G264800, Sevir.2G194300, Sevir.3G110600, Sevir.4G085900, Sevir.4G221000, Sevir.2G364500, Sevir.1G261600, Sevir.6G226500, Sevir.8G015300, Sevir.3G047900, Sevir.8G222400, Sevir.8G128400, Sevir.9G127000, Sevir.8G131600, Sevir.2G398800, Sevir.1G087700, Sevir.1G122200, Sevir.2G102400, Sevir.9G147800, Sevir.9G262600, Sevir.1G377600, Sevir.6G003400,
Sevir.4G300100, Sevir.2G108500, Sevir.7G276500, Sevir.2G339700, Sevir.8G025100, Sevir.8G149100, Sevir.7G197600, Sevir.5G041900, Sevir.8G170900, Sevir.5G247200, Sevir.2G088800, Sevir.4G063700, Sevir.1G314100, Sevir.9G476500, Sevir.5G054700, Sevir.9G038100, Sevir.5G463100, Sevir.2G248400, Sevir.9G121400, Sevir.3G400800, Sevir.7G127500, Sevir.7G154600, Sevir.8G098700, Sevir.7G041800, Sevir.6G094500,
Sevir.5G086700, Sevir.1G067300, Sevir.7G335700, Sevir.3G237200, Sevir.6G109900, Sevir.1G012700, Sevir.7G273200, Sevir.3G338000, Sevir.5G200100, Sevir.1G135200, Sevir.9G158300, Sevir.7G012400, Sevir.5G145700, Sevir.1G191200, Sevir.8G019900, Sevir.5G015700, Sevir.1G039300, Sevir.2G035800, Sevir.2G453800, Sevir.9G420400, Sevir.1G077000, Sevir.3G068800, Sevir.2G098600, Sevir.3G293900, Sevir.8G042300,
Sevir.1G080600, Sevir.7G153200, Sevir.J005200, Sevir.8G100000, Sevir.4G298200, Sevir.4G170700, Sevir.4G058900, Sevir.6G177100, Sevir.2G021200, Sevir.3G119200, Sevir.2G179900, Sevir.9G206500, Sevir.9G094500, Sevir.4G131100, Sevir.9G230500, Sevir.8G145500, Sevir.9G093300, Sevir.9G559800, Sevir.1G019600, Sevir.5G300000, Sevir.4G086900, Sevir.3G057100, Sevir.5G235600, Sevir.2G041900, Sevir.9G002900,
Sevir.5G001200, Sevir.3G099900, Sevir.4G024900, Sevir.1G022800, Sevir.1G044800, Sevir.2G298600, Sevir.9G213500, Sevir.7G057200, Sevir.6G053100, Sevir.9G441200, Sevir.9G373700, Sevir.7G051200, Sevir.5G368000, Sevir.5G114500, Sevir.3G323100, Sevir.6G253000, Sevir.5G032300, Sevir.7G290700, Sevir.2G442100, Sevir.8G104200, Sevir.7G267000, Sevir.9G149200, Sevir.3G128900, Sevir.9G116500, Sevir.9G429400,
Sevir.2G347000, Sevir.4G276700, Sevir.6G033800, Sevir.2G122100, Sevir.5G277100, Sevir.4G022500, Sevir.6G240900, Sevir.2G456300, Sevir.8G251000, Sevir.2G163100, Sevir.2G280000, Sevir.8G211800, Sevir.7G308400, Sevir.2G028100, Sevir.9G026900, Sevir.1G229000, Sevir.9G098000, Sevir.2G086800, Sevir.7G266300, Sevir.2G172600, Sevir.4G299300, Sevir.5G439500, Sevir.3G123200, Sevir.9G511900, Sevir.4G008700,
Sevir.6G094600, Sevir.3G155500, Sevir.2G416900, Sevir.5G128200, Sevir.J007000, Sevir.1G224100, Sevir.1G129300, Sevir.2G314600, Sevir.1G346000, Sevir.1G063000, Sevir.2G109400, Sevir.5G467800, Sevir.8G007300, Sevir.1G012300, Sevir.2G141100, Sevir.8G100900, Sevir.8G129500, Sevir.1G161900, Sevir.3G228900, Sevir.7G225300, Sevir.9G038300, Sevir.5G447600, Sevir.8G126900, Sevir.3G243300, Sevir.6G109300,
Sevir.6G045300, Sevir.8G127100, Sevir.3G045500, Sevir.6G050700, Sevir.9G573100, Sevir.5G437300, Sevir.5G002400, Sevir.7G099400, Sevir.5G163800, Sevir.2G078800, Sevir.9G151600, Sevir.7G259800, Sevir.5G461900, Sevir.2G303500, Sevir.8G248100, Sevir.4G161000, Sevir.2G269800, Sevir.3G285400, Sevir.3G020700, Sevir.7G056600, Sevir.7G086800, Sevir.2G268300, Sevir.2G191000, Sevir.2G129500, Sevir.8G072600,
Sevir.5G349000, Sevir.2G332800, Sevir.3G072400, Sevir.4G263100, Sevir.8G036000, Sevir.4G082600, Sevir.4G277700, Sevir.3G330200, Sevir.9G214900, Sevir.4G288800, Sevir.2G312400, Sevir.3G177300, Sevir.1G369500, Sevir.5G045100, Sevir.6G045900, Sevir.3G418900, Sevir.5G160200, Sevir.5G321400, Sevir.9G245500, Sevir.6G046600, Sevir.1G118600, Sevir.9G188800, Sevir.1G007000, Sevir.6G144600, Sevir.1G289500,
Sevir.1G306100, Sevir.1G113300, Sevir.2G380100, Sevir.8G099200, Sevir.5G169500, Sevir.1G249900, Sevir.1G331300, Sevir.9G255700, Sevir.9G343000, Sevir.3G205000, Sevir.3G395400, Sevir.5G105800, Sevir.7G212200, Sevir.7G328800, Sevir.9G583200, Sevir.5G197500, Sevir.3G272500, Sevir.8G181900, Sevir.5G072300, Sevir.3G039000, Sevir.9G420300, Sevir.7G179400, Sevir.1G213300, Sevir.4G080000, Sevir.3G098300,
Sevir.8G171900, Sevir.7G189200, Sevir.9G450200, Sevir.7G267200, Sevir.6G128500, Sevir.9G482700, Sevir.2G041600, Sevir.8G244000, Sevir.2G088100, Sevir.9G260200, Sevir.5G413200, Sevir.5G439000, Sevir.9G163200, Sevir.4G128200, Sevir.1G268600, Sevir.5G025900, Sevir.5G294400, Sevir.2G232200, Sevir.9G577000, Sevir.8G100200, Sevir.9G297400, Sevir.3G059700, Sevir.7G213300, Sevir.1G116700, Sevir.2G102000,
Sevir.8G076500, Sevir.7G264200, Sevir.7G102900, Sevir.1G303100, Sevir.6G081900, Sevir.9G222700, Sevir.7G185800, Sevir.6G240300, Sevir.6G006200, Sevir.5G332200, Sevir.3G296700, Sevir.9G414500, Sevir.1G105100, Sevir.5G290600, Sevir.8G060100, Sevir.7G041200, Sevir.2G375100, Sevir.7G316900, Sevir.4G017900, Sevir.5G229600, Sevir.1G131300, Sevir.6G229000, Sevir.1G186900, Sevir.6G049900, Sevir.5G115200,
Sevir.4G245700, Sevir.4G094000, Sevir.7G304100, Sevir.9G481500, Sevir.3G374800, Sevir.2G408300, Sevir.2G249900, Sevir.5G424600, Sevir.5G077600, Sevir.4G246500, Sevir.5G111400, Sevir.9G580200, Sevir.2G005800, Sevir.5G339000, Sevir.3G340100, Sevir.7G037700, Sevir.9G377900, Sevir.1G085700, Sevir.2G081300, Sevir.7G178200, Sevir.1G039200, Sevir.5G152400, Sevir.4G067600, Sevir.9G526500, Sevir.4G180600,
Sevir.2G183000, Sevir.3G290100, Sevir.2G114400, Sevir.6G111500, Sevir.7G166000, Sevir.8G067100, Sevir.4G290700, Sevir.8G049600, Sevir.8G027000, Sevir.5G446700, Sevir.8G024500, Sevir.6G254700, Sevir.1G320300, Sevir.8G054900, Sevir.3G070400, Sevir.6G078300, Sevir.2G126700, Sevir.2G299200, Sevir.4G279800, Sevir.3G121600, Sevir.9G430900, Sevir.5G024500, Sevir.7G191900, Sevir.2G321100, Sevir.3G018900,
Sevir.4G008500, Sevir.1G197400, Sevir.7G206000, Sevir.1G366600, Sevir.2G450000, Sevir.7G235400, Sevir.3G310200, Sevir.9G060800, Sevir.5G429400, Sevir.5G038100, Sevir.5G335500, Sevir.4G104600, Sevir.5G201100, Sevir.9G218000, Sevir.3G320100, Sevir.5G099700, Sevir.9G355500, Sevir.2G173100, Sevir.8G190900, Sevir.1G361900, Sevir.2G039500, Sevir.6G194800, Sevir.3G382700, Sevir.3G381100, Sevir.4G212900,
Sevir.9G415300, Sevir.1G249700, Sevir.1G310300, Sevir.4G302400, Sevir.3G126900, Sevir.5G151500, Sevir.4G065400, Sevir.3G138700, Sevir.9G117700, Sevir.7G285800, Sevir.1G001500, Sevir.7G253000, Sevir.7G179300, Sevir.5G476100, Sevir.9G145200, Sevir.2G176800, Sevir.6G132300, Sevir.7G009200, Sevir.9G078800, Sevir.9G539000, Sevir.9G016800, Sevir.9G513900, Sevir.2G303300, Sevir.9G192200, Sevir.2G263600,
Sevir.2G090000, Sevir.8G045800, Sevir.3G256100, Sevir.5G063600, Sevir.7G312700, Sevir.1G212000, Sevir.9G201700, Sevir.9G414400, Sevir.5G036700, Sevir.7G105600, Sevir.5G170700, Sevir.2G020500, Sevir.7G315900, Sevir.6G010700, Sevir.3G373500, Sevir.5G287800, Sevir.3G427000, Sevir.6G077800, Sevir.4G202400, Sevir.5G461800, Sevir.5G062900, Sevir.4G218000, Sevir.1G145300, Sevir.7G151700, Sevir.5G204800,
Sevir.2G182600, Sevir.2G118900, Sevir.3G338100, Sevir.1G364500, Sevir.4G265000, Sevir.2G081700, Sevir.1G192800, Sevir.1G079200, Sevir.1G339600, Sevir.9G392400, Sevir.7G276100, Sevir.2G051900, Sevir.5G105100, Sevir.8G228400, Sevir.3G263300, Sevir.5G390500, Sevir.3G128000, Sevir.6G204700, Sevir.9G022800, Sevir.3G357900, Sevir.2G294300, Sevir.8G035900, Sevir.1G282100, Sevir.7G133100, Sevir.3G426500,
Sevir.6G038100, Sevir.4G143100, Sevir.6G184200, Sevir.1G205800, Sevir.5G226000, Sevir.5G324500, Sevir.5G144200, Sevir.7G014900, Sevir.2G435700, Sevir.9G175800, Sevir.8G011200, Sevir.8G002000, Sevir.4G039300, Sevir.8G046500, Sevir.1G025800, Sevir.5G381800, Sevir.1G113900, Sevir.8G004500, Sevir.6G245900, Sevir.4G278200, Sevir.6G126400, Sevir.5G237600, Sevir.2G192800, Sevir.2G133600, Sevir.2G119900,
Sevir.2G093100, Sevir.9G041200, Sevir.6G088900, Sevir.7G165200, Sevir.2G002600, Sevir.4G282700, Sevir.6G042900, Sevir.6G154300, Sevir.6G066000, Sevir.8G243200, Sevir.7G105700, Sevir.7G154900, Sevir.3G318100, Sevir.1G198800, Sevir.5G473500, Sevir.1G002300, Sevir.8G235000, Sevir.4G235900, Sevir.3G073400, Sevir.2G374500, Sevir.5G365600, Sevir.4G005000, Sevir.7G198300, Sevir.9G309100, Sevir.2G091100,
Sevir.7G322500, Sevir.5G403300, Sevir.3G380900, Sevir.2G104200, Sevir.4G207900, Sevir.1G002800, Sevir.3G009100, Sevir.8G252800, Sevir.5G377700, Sevir.9G520200, Sevir.9G216200, Sevir.4G033900, Sevir.9G150600, Sevir.1G190900, Sevir.9G483100, Sevir.9G332800, Sevir.6G241500, Sevir.3G076100, Sevir.5G403000, Sevir.4G264300, Sevir.1G344900, Sevir.8G233600, Sevir.1G124300, Sevir.4G263200, Sevir.8G188000,
Sevir.2G315200, Sevir.8G224600, Sevir.9G368500, Sevir.7G001700, Sevir.9G066500, Sevir.6G223700, Sevir.7G107200, Sevir.5G072100, Sevir.3G216300, Sevir.9G522600, Sevir.8G195900, Sevir.7G232400, Sevir.6G080000, Sevir.9G360900, Sevir.2G103300, Sevir.9G454900, Sevir.9G548700, Sevir.5G008600, Sevir.9G385700, Sevir.2G360200, Sevir.8G110100, Sevir.7G034300, Sevir.2G235300, Sevir.1G330600, Sevir.9G021600,
Sevir.1G137700, Sevir.3G161500, Sevir.7G234600, Sevir.3G064800, Sevir.1G378000, Sevir.5G148100, Sevir.7G187700, Sevir.9G529300, Sevir.5G150900, Sevir.7G247200, Sevir.J015000, Sevir.3G243400, Sevir.3G316200, Sevir.3G150100, Sevir.1G025500, Sevir.7G321000, Sevir.1G080700, Sevir.3G147800, Sevir.1G354600, Sevir.3G423000, Sevir.9G431600, Sevir.6G060400, Sevir.2G172900, Sevir.7G083100, Sevir.7G050000,
Sevir.3G335300, Sevir.9G108700, Sevir.9G530300, Sevir.9G192900, Sevir.1G004200, Sevir.6G094800, Sevir.2G265500, Sevir.2G283200, Sevir.3G226800, Sevir.4G078000, Sevir.2G018300, Sevir.5G049700, Sevir.1G116200, Sevir.2G454700, Sevir.3G425200, Sevir.6G224500, Sevir.1G201600, Sevir.4G167900, Sevir.3G123900, Sevir.9G076000, Sevir.2G345200, Sevir.2G281800, Sevir.7G047100, Sevir.9G368200, Sevir.7G262900,
Sevir.9G263900, Sevir.5G349600, Sevir.1G248400, Sevir.2G097100, Sevir.8G191400, Sevir.9G102900, Sevir.5G034400, Sevir.2G158800, Sevir.2G213000, Sevir.3G384900, Sevir.4G054300, Sevir.9G054900, Sevir.3G282700, Sevir.1G372500, Sevir.2G280200, Sevir.3G207500, Sevir.2G269700, Sevir.2G004200, Sevir.9G422800, Sevir.9G122100, Sevir.1G044000, Sevir.8G172800, Sevir.4G202500, Sevir.1G300000, Sevir.6G098900,
Sevir.1G386500, Sevir.7G171600, Sevir.4G223400, Sevir.9G150900, Sevir.3G020600, Sevir.7G149500, Sevir.1G135500, Sevir.5G148000, Sevir.5G080600, Sevir.9G398800, Sevir.2G009000, Sevir.3G077700, Sevir.7G133300, Sevir.4G301700, Sevir.9G342000, Sevir.3G307000, Sevir.5G143600, Sevir.6G208900, Sevir.2G216000, Sevir.5G383500, Sevir.5G327700, Sevir.8G047000, Sevir.1G108700, Sevir.9G508400, Sevir.1G350000,
Sevir.7G051400, Sevir.9G460600, Sevir.1G028600, Sevir.3G014000, Sevir.9G227400, Sevir.5G467500, Sevir.5G026200, Sevir.7G222500, Sevir.9G065600, Sevir.1G054800, Sevir.7G096200, Sevir.3G070100, Sevir.2G364600, Sevir.9G109600, Sevir.9G390200, Sevir.5G424800, Sevir.5G151000, Sevir.7G208600, Sevir.5G096800, Sevir.4G300900, Sevir.9G224300, Sevir.9G481000, Sevir.7G131700, Sevir.2G223800, Sevir.7G020900,
Sevir.2G386400, Sevir.5G128500, Sevir.5G097600, Sevir.2G094100, Sevir.3G236000, Sevir.8G203400, Sevir.2G293400, Sevir.9G543600, Sevir.9G029800, Sevir.1G047600, Sevir.3G399500, Sevir.2G434000, Sevir.7G242400, Sevir.9G212500, Sevir.6G018400, Sevir.1G269400, Sevir.7G135500, Sevir.4G035300, Sevir.4G122800, Sevir.5G314700, Sevir.5G347600, Sevir.3G380800, Sevir.4G178900, Sevir.3G018200, Sevir.4G167500,
Sevir.5G068400, Sevir.7G147500, Sevir.5G267800, Sevir.7G003000, Sevir.3G072000, Sevir.9G324400, Sevir.3G316900, Sevir.9G166800, Sevir.9G297600, Sevir.1G236500, Sevir.6G054300, Sevir.6G144100, Sevir.9G007500, Sevir.3G361500, Sevir.9G341800, Sevir.3G065700, Sevir.5G209400, Sevir.9G289000, Sevir.9G051100, Sevir.9G136900, Sevir.2G279100, Sevir.3G270600, Sevir.4G226000, Sevir.3G182700, Sevir.4G283100,
Sevir.8G126800, Sevir.1G009500, Sevir.6G096200, Sevir.5G023900, Sevir.7G289500, Sevir.9G391300, Sevir.5G156200, Sevir.9G047700, Sevir.3G256500, Sevir.6G246800, Sevir.1G240000, Sevir.5G184300, Sevir.1G360800, Sevir.5G412800, Sevir.9G327600, Sevir.5G233900, Sevir.1G032200, Sevir.8G026300, Sevir.7G200400, Sevir.5G013900, Sevir.9G341400, Sevir.5G125000, Sevir.9G432700, Sevir.4G128000, Sevir.2G036000,
Sevir.4G105000, Sevir.7G215200, Sevir.5G169700, Sevir.5G187500, Sevir.6G157400, Sevir.3G350500, Sevir.3G267600, Sevir.3G203000, Sevir.8G037400, Sevir.5G186500, Sevir.5G153300, Sevir.6G024600, Sevir.9G436800, Sevir.1G207100, Sevir.2G317200, Sevir.5G100700, Sevir.1G371800, Sevir.6G201700, Sevir.3G373300, Sevir.6G097000, Sevir.8G033500, Sevir.8G014200, Sevir.9G172800, Sevir.9G152200, Sevir.3G339300,
Sevir.8G086300, Sevir.3G092400, Sevir.8G105100, Sevir.9G441600, Sevir.5G303700, Sevir.9G338200, Sevir.9G129800, Sevir.6G063400, Sevir.9G450300, Sevir.6G231200, Sevir.9G332300, Sevir.9G030700, Sevir.9G262100, Sevir.2G255300, Sevir.9G302600, Sevir.4G219200, Sevir.9G115600, Sevir.8G128800, Sevir.3G038100, Sevir.4G051500, Sevir.8G249000, Sevir.9G166500, Sevir.2G449200, Sevir.2G313600, Sevir.5G469400,
Sevir.2G085100, Sevir.6G173500, Sevir.9G295200, Sevir.6G101700, Sevir.3G277500, Sevir.1G049100, Sevir.8G060300

Regulon: Sevir.8G110200 targets
